Pathway: FoxO signaling pathway - Bombus vancouverensis nearcticus
KEGG pathway bvan04068
Organism: Bombus vancouverensis nearcticus (Eukaryotes > Animals > Insects > Hymenoptera)
The steps and any description are KEGG's general ones. This genome's genes are matched to them by orthology.
Class: Environmental Information Processing > Signal transduction

The forkhead box O (FOXO) family of transcription factors regulates the expression of genes in cellular physiological events including apoptosis, cell-cycle control, glucose metabolism, oxidative stress resistance, and longevity. A central regulatory mechanism of FOXO proteins is phosphorylation by the serine-threonine kinase Akt/protein kinase B (Akt/PKB), downstream of phosphatidylinositol 3-kinase (PI3K), in response to insulin or several growth factors. Phosphorylation at three conserved residues results in the export of FOXO proteins from the nucleus to the cytoplasm, thereby decreasing expression of FOXO target genes. In contrast, the stress-activated c-Jun N-terminal kinase (JNK) and the energy sensing AMP-activated protein kinase (AMPK), upon oxidative and nutrient stress stimuli phosphorylate and activate FoxOs. Aside from PKB, JNK and AMPK, FOXOs are regulated by multiple players through several post-translational modifications, including phosphorylation, but also acetylation, methylation and ubiquitylation.

[Interactions and regulation (reference wiring, genes placed by orthology)]
* babo activates Smox.
* ADP activates Lkb1.
* Lkb1 activates AMPKalpha/alc and foxo by phosphorylation.
* AMPKalpha/alc activates foxo by phosphorylation.
* AMP activates Lkb1.
* Med activates Smox.
* bsk activates foxo by phosphorylation.
* nmo inhibits foxo by phosphorylation.
* 117155227 [INS] activates InR-2/117158905 [INSR].
* InR-2/117158905 [INSR] activates chico.
* chico activates Pi3K92E/Pi3K21B.
* Pi3K92E/Pi3K21B activates Phosphatidylinositol-3,4,5-trisphosphate.
* Phosphatidylinositol-3,4,5-trisphosphate activates Pdk1.
* Pdk1 activates IKKbeta and Akt by phosphorylation.
* Akt activates IKKbeta by phosphorylation.
* Akt inhibits foxo by phosphorylation.
* IKKbeta inhibits foxo by phosphorylation.
* IKKbeta inhibits Pten.
* Pten inhibits Phosphatidylinositol-3,4,5-trisphosphate by dephosphorylation.
* homer indirectly activates Pi3K92E/Pi3K21B.
* 117153652 [CSNK1E] activates foxo by phosphorylation.
* 117163900 [P38] activates foxo by phosphorylation.
* 117160491 [CDK2] inhibits foxo by phosphorylation.
* Art1 activates foxo by methylation.
* Usp7 inhibits foxo.
* foxo induces expression of CycB3/117164951 [CCNB1]/117166189 [CCNB3], CycD, CycG, 117155613 [CDKN1B], polo/SAK/117161316 [PLK2], 117156551 [GADD45], BNIP3, Atg12, Atg8a, Cat, Sod2, tefu, 117154098 [pckA] and 117160026 [FBXO25_32].
* Egfr activates drk.
* drk activates Sos.
* Sos activates Ras85D.
* Ras85D activates Raf.
* Raf activates Dsor1 by phosphorylation.
* Dsor1 activates rl by phosphorylation.
* rl inhibits foxo by phosphorylation.

[Genes]
* babo (117163979): TGF-beta receptor type-1 isoform X1 [K04674; EC 2.7.11.30]
* Med (117165795): mothers against decapentaplegic homolog 4 isoform X1 [K04501]
* Smox (117156027): mothers against decapentaplegic homolog 3 [K23605]
* Lkb1 (117156988): serine/threonine-protein kinase STK11 isoform X1 [K07298; EC 2.7.11.1]
* AMPKalpha (117155223): 5'-AMP-activated protein kinase catalytic subunit alpha-2 [K07198; EC 2.7.11.31]
* alc (117164817): 5'-AMP-activated protein kinase subunit beta-1 [K07199]
* nmo (117153884): serine/threonine-protein kinase NLK isoform X1 [K04468; EC 2.7.11.24]
* Skp2 (117163542): S-phase kinase-associated protein 2 isoform X1 [K03875]
* 117155596: histone acetyltransferase p300 isoform X1 [K04498; EC 2.3.1.48]
* Sirt1 (117155842): NAD-dependent protein deacetylase sirtuin-1 [K11411; EC 2.3.1.286]
* Usp7 (117166530): ubiquitin carboxyl-terminal hydrolase 7 isoform X1 [K11838; EC 3.4.19.12]
* bsk (117164125): stress-activated protein kinase JNK isoform X1 [K04440; EC 2.7.11.24]
* 117164661: insulin-like growth factor I, juvenile form [K05459]
* 117155227: LIRP-like [K04526]
* InR-2 (117155628): insulin-like peptide receptor [K04527; EC 2.7.10.1]
* 117158905: insulin-like peptide receptor isoform X1 [K04527; EC 2.7.10.1]
* chico (117154788): insulin receptor substrate 1-B isoform X1 [K16172]
* Pi3K92E (117166710): phosphatidylinositol 4,5-bisphosphate 3-kinase catalytic subunit delta isoform [K00922; EC 2.7.1.153]
* Pi3K21B (117156020): uncharacterized protein LOC117156020 isoform X1 [K02649]
* Pdk1 (117153635): 3-phosphoinositide-dependent protein kinase 1 isoform X1 [K06276; EC 2.7.11.1]
* IKKbeta (117157967): inhibitor of nuclear factor kappa-B kinase subunit beta-like [K07209; EC 2.7.11.10]
* Pten (117164124): phosphatidylinositol 3,4,5-trisphosphate 3-phosphatase and dual-specificity protein phosphatase PTEN isoform X1 [K01110; EC 3.1.3.16, 3.1.3.48, 3.1.3.67]
* Akt (117156503): RAC serine/threonine-protein kinase [K04456; EC 2.7.11.1]
* foxo (117161808): forkhead box protein O [K09408]
* homer (117157957): homer protein homolog 1 isoform X1 [K15010]
* 117153652: casein kinase I-like isoform X1 [K08960; EC 2.7.11.1]
* Egfr (117157905): epidermal growth factor receptor isoform X1 [K04361; EC 2.7.10.1]
* drk (117155177): protein enhancer of sevenless 2B [K04364]
* Sos (117156944): protein son of sevenless isoform X1 [K03099]
* Ras85D (117158146): ras-like protein 1 [K07827]
* Raf (117153956): raf homolog serine/threonine-protein kinase Raf [K04365; EC 2.7.11.1]
* Dsor1 (117161448): dual specificity mitogen-activated protein kinase kinase dSOR1 [K04368; EC 2.7.12.2]
* rl (117154079): mitogen-activated protein kinase 1 [K04371; EC 2.7.11.24]
* 117163900: mitogen-activated protein kinase p38b-like isoform X1 [K04441; EC 2.7.11.24]
* 117160491: cyclin-dependent kinase 2-like [K02206; EC 2.7.11.22]
* Art1 (117159330): protein arginine N-methyltransferase 1 isoform X1 [K11434; EC 2.1.1.319]
* 117159554: fork head domain transcription factor slp2-like [K09385]
* 117164951: uncharacterized protein LOC117164951 [K05868]
* CycB3 (117156706): G2/mitotic-specific cyclin-B3 [K21771]
* 117166189: uncharacterized protein LOC117166189 [K21771]
* CycD (117163494): G1/S-specific cyclin-D2 [K10151]
* CycG (117160410): cyclin G [K10146]
* 117155613: cyclin-dependent kinase inhibitor 2-like isoform X1 [K06624]
* polo (117156539): serine/threonine-protein kinase polo [K06631; EC 2.7.11.21]
* 117161316: serine/threonine-protein kinase PLK1-like isoform X1 [K08861; EC 2.7.11.21]
* SAK (117157659): serine/threonine-protein kinase PLK4 isoform X1 [K08863; EC 2.7.11.21]
* 117156551: uncharacterized protein LOC117156551 isoform X1 [K04402]
* BNIP3 (117164510): BCL2/adenovirus E1B 19 kDa protein-interacting protein 3 [K15464]
* Atg12 (117160835): autophagy protein 12-like [K08336]
* Atg8a (117155523): gamma-aminobutyric acid receptor-associated protein [K08341]
* Cat (117166561): catalase isoform X1 [K03781; EC 1.11.1.6]
* Sod2 (117156877): superoxide dismutase [Mn], mitochondrial [K04564; EC 1.15.1.1]
* tefu (117159663): serine-protein kinase ATM isoform X1 [K04728; EC 2.7.11.1]
* 117154098: phosphoenolpyruvate carboxykinase [GTP]-like [K01596; EC 4.1.1.32]
* 117160026: F-box only protein 32 [K10305]
